L-arginine biosynthesis in Aequorivita soesokkakensis

Class: Amino-acid biosynthesis. Proteins placed by automatic annotation (unreviewed entries).

Sub-pathway: carbamoyl phosphate from bicarbonate
Step 1 of 1: carbamoyl-phosphate synthase (glutamine-hydrolyzing) (EC 6.3.5.5). Genes: carA (A7A78_07675, A0A1A9LAJ2)
  hydrogencarbonate + L-glutamine + 2 ATP + H2O = carbamoyl phosphate + L-glutamate + 2 ADP + phosphate + 2 H(+) [RHEA:18633]
  L-glutamine + H2O = L-glutamate + NH4(+) [RHEA:15889]
